L-serine biosynthesis in Trichinella pseudospiralis

Class: Amino-acid biosynthesis. Proteins placed by automatic annotation (unreviewed entries).

Other members. Genes: PSPH (T4D_3973, A0A0V1G3P4), PSPH (T4B_9263, A0A0V1J6D4)
